S-methyl-5-thio-α-D-ribose 1-phosphate degradation I

Organism: Mimulus guttatus
Source: MguttatusCyc enzyme list, placed on PMN pathways by enzyme name (computationally predicted pathway/genome database)

Reaction steps:
1. S-methyl-5-thio-α-D-ribose 1-phosphate => 5-(methylsulfanyl)-ribulose 1-phosphate (EC 5.3.1.23; 5.3.1.23-RXN)
   enzyme: 5-methylthioribose-1-phosphate isomerase, encoded by Migut.L01574
2. 5-(methylsulfanyl)-ribulose 1-phosphate => 5-(methylsulfanyl)-2,3-dioxopentyl 1-phosphate + H2O (EC 4.2.1.109; R145-RXN)
   enzyme: methylthioribulose-1-phosphate dehydratase, encoded by Migut.M00798
3. 5-(methylsulfanyl)-2,3-dioxopentyl 1-phosphate => H+ + 2-hydroxy-5-(methylsulfanyl)-3-oxopent-1-enyl 1-phosphate (EC 5.3.2.5; R82-RXN)
   no enzyme is linked to this step in the database
4. 2-hydroxy-5-(methylsulfanyl)-3-oxopent-1-enyl 1-phosphate + H2O => 1,2-dihydroxy-5-(methylsulfanyl)pent-1-en-3-one + phosphate (EC 3.1.3.87; R83-RXN)
   no enzyme is linked to this step in the database
5. 1,2-dihydroxy-5-(methylsulfanyl)pent-1-en-3-one + dioxygen => H+ + 4-(methylsulfanyl)-2-oxobutanoate + formate (EC 1.13.11.54; R147-RXN)
   enzyme: 1,2-dihydroxy-5-(methylthio)pent-1-en-3-one:oxygen oxidoreductase (formate-forming), encoded by Migut.G00381, Migut.G00382
6. 2-oxoglutaramate + L-methionine <=> L-glutamine + 4-(methylsulfanyl)-2-oxobutanoate (EC 2.6.1; RXN-15650)
   enzyme: 2-oxo-4-methylthiobutanoate-glutamine aminotransferase, encoded by Migut.D00106, Migut.N03297
7. 2-oxoglutaramate + H2O => 2-oxoglutarate + ammonium (EC 3.5.1.3, 3.5.1.111; RXN-13072)
   enzyme: 2-oxoglutaramate amidase, encoded by Migut.E01575

Genes (7): Migut.L01574, Migut.M00798, Migut.G00381, Migut.G00382, Migut.D00106, Migut.N03297, Migut.E01575

Identifier: PWY-4361
Pathway class: S-methyl-5-thio-α-D-ribose 1-phosphate Degradation
Part of: L-methionine salvage cycle II (plants)
Linked pathways: S-methyl-5-thio-α-D-ribose 1-phosphate -> S-methyl-5'-thioadenosine degradation II; L-methionine -> S-adenosyl-L-methionine biosynthesis

Summary (from the reference record of this pathway):
General Background Polyamines, organic molecules with multiple amino groups, are critical for proper regulation of the cell cycle, and are synthesized in large amounts in rapidly growing cells. During polyamine synthesis L-methionine is consumed through the utilization of S-adenosyl-L-methionine (SAM), in a reaction that releases S-methyl-5'-thioadenosine (MTA) (see the pathway spermidine biosynthesis I for an example). MTA is a strong inhibitor of polyamine biosynthesis and transmethylation reactions, and its concentration is tightly regulated. This control is achieved through the methionine salvage I (bacteria and plants) pathway, where MTA is recycled through a series of reactions that convert its 5-methylthio-D-ribose moiety to L-methionine. About This Pathway The methionine salvage pathway is found in a wide variety of organisms, including bacteria, protozoa, plants and mammals. It has been partially characterized for a number of organisms, including rat [PMID 7852397, 7068632, 7007366], plants, yeast [PMID 3906034], bacteria and protozal parasites [PMID 8585735, 11443076]. The best characterized pathway is from the Gram-negative bacterium Klebsiella pneumoniae [PMID 8694776, 11371200, 9880484, 7852397, 8227039]. However, the initial steps of the methionine salvage pathway, between S-methyl-5'-thioadenosine (MTA) and 5-methylthioribulose-1-phosphate (MTRP), are different between microorganisms (such as the bacteria Klebsiella pneumoniae [PMID 8694776] and Bacillus subtilis [PMID 12022921]), protozoa (such as Giardia intestinalis and Plasmodium falciparum [PMID 2854458]) and mammalian cells. This pathway shows the methionine salvage pathway utilized by most bacteria. In all cases, MTRP is subsequently recycled to L-methionine by the same route. This metabolic differences in the first step of the pathway are being exploited for developing new drugs targeted against pathogenic microorganisms that utilize the MTA nucleosidase-MTR kinase pathway [PMID 2854458, 2153115, 1929327]. MTRP is coverted to 5-(methylthio)-2,3-dioxopentyl phosphate by the extraction of a water molecule, and the later is converted to 1,2-dihydroxy-5-(methylthio)pent-1-en-3-one by the enzyme 2,3-diketo-5-methylthiopentyl-1-phosphate enolase, which at least in some strains, such as Bacillus subtilis, is a member of the RubisCO protein family [PMID 17352497]. 1,2-dihydroxy-5-(methylthio)pent-1-en-3-one can be oxidized to 2-oxo-4-methylthiobutanoate (KMTB) non-enzymatically in the presence of air [PMID 7852397]. However, in the cell this reaction is catalyzed by the enzyme acireductone dioxygenase [Ni(II)-requiring] [PMID 11371200, 9880484]. It is yet unknown whether the non-enzymatic reaction occurs in vivo [PMID 7852397]. 1,2-dihydroxy-5-(methylthio)pent-1-en-3-one can also be oxidized to formate and 3-S-methylmercaptopropionate, which is a shunt of the methionine salvage pathway (see methylthiopropionate biosynthesis) [PMID 11371200, 9880484, 7852397]. Interestingly, the two reactions are catalyzed by enzymes that share a common polypeptide sequence and differ only in the metal ion present. The Fe-ARD enzyme catalyzes the conversion to 2-oxo-4-methylthiobutanoate, while the Ni-ARD enzyme produces 3-S-methylmercaptopropionate [PMID 12022880]. The purpose of this off-pathway reaction is yet unknown; it may, however, provide a mechanism for regulating L-methionine levels in vivo [PMID 11371200]. This Pathway in Plants: In plants, this methionine recycling pathway is known as the MTA or Yang Cycle. While studying the production of ethylene in apple fruit tissue, Baur and Yang noted that, although methionine was in quantities sufficient for the production of ethylene only for a few hours, ethylene was being produced for months. Since no volatile sulfur was detected, it was postulated that it was recycled to replenish the methionine pool. It was later shown that the methylthio group of MTA was recycled to methionine via 5'-methylthioribose (MTR) and 5'-methylthioribose-1-phosphate (MTR-1-P). It was initially thought that this methylthio group was transferred to a four carbon acceptor molecule such as homoserine to regenerate methionine. Later studies however showed that in plants, like in yeast cells, rat liver and bacterial extracts, the ribose moiety of MTA was also incorporated into the 2-aminobutyrate moiety of methionine. In animals, MTA is also recycled to methionine but not through the production of MTR. Instead, MTA is phosphorolytically cleaved by MTA phosphorylase (EC 2.4.2.28) to yield MTR-1-P. Although the participation of α-keto-γ-methylthiobutyric acid (KMB) as an intermediate in the Yang Cycle has been demonstrated in avocado extracts, little is known of the exact nature of the intermediates involved in the rest of the cycle. Key Notes on the plant Enzymes: Few enzymes have been characterized in plants for this pathway, and even fewer have been characterized with nucleic and/or protein sequences. The section of the pathway from SAM to MTR is fairly well characterized with enzymes purified from several species: methionine-adenosyltransferases (SAM), ACC synthases, MTA nucleosidases and MTR kinases. The latter part of the pathway, leading to the formation of KMB, has proven elusive. The conversion of KMB to methionine appears to occur rapidly as KMB does not seem to accumulate in plants. Recently, an enzyme from rice catalyzing the Fe2+-acireductone dioxygenase step (EC 1.13.11.54) has been isolated. This enzyme appears to have a preference for Fe2+ rather than Ni2+ suggesting the enzyme might be involved mostly in the methionine salvage I (bacteria and plants) rather than the shunt pathway producing the cytotoxic compound 3-S-methylthiopropionate (methylthiopropionate biosynthesis) [PMID 16297065]. Review: [PMID 19946895]
